DUMP biosynthesis in Congregibacter litoralis KT71

Class: Pyrimidine metabolism. Proteins placed by automatic annotation (unreviewed entries).

Sub-pathway: dUMP from dCTP (dUTP route)
Step 1 of 2: dCTP deaminase (EC 3.5.4.13). Genes: dcd (KT71_19248, A4ACL9)
  dCTP + H2O + H(+) = dUTP + NH4(+) [RHEA:22680]
